Regulon: 30003.t000001 targets (part 2 of 5)
Species: Ricinus communis
Database: PlantRegMap
Method: promoter scan with the factor's binding motif, no further support

Genes with the motif in their promoter, continued:
29634.t000023, 29634.t000033, 29634.t000034, 29634.t000036, 29634.t000039, 29634.t000045, 29634.t000047, 29634.t000050, 29634.t000057, 29634.t000067, 29634.t000068, 29634.t000069, 29634.t000076, 29634.t000077, 29634.t000081, 29634.t000082, 29634.t000083, 29634.t000086, 29634.t000087, 29634.t000089, 29634.t000090, 29634.t000095, 29634.t000102, 29634.t000104, 29634.t000105,
29634.t000113, 29635.t000006, 29635.t000015, 29635.t000018, 29635.t000020, 29635.t000021, 29635.t000022, 29635.t000023, 29635.t000024, 29636.t000005, 29636.t000007, 29636.t000014, 29636.t000016, 29636.t000024, 29636.t000028, 29636.t000030, 29636.t000033, 29636.t000034, 29636.t000038, 29637.t000006, 29637.t000009, 29637.t000010, 29637.t000011, 29637.t000013, 29637.t000014,
29637.t000015, 29637.t000016, 29637.t000017, 29637.t000018, 29637.t000022, 29637.t000024, 29637.t000027, 29637.t000028, 29637.t000030, 29637.t000032, 29637.t000033, 29637.t000034, 29637.t000038, 29637.t000039, 29637.t000042, 29637.t000044, 29637.t000047, 29638.t000001, 29638.t000004, 29638.t000005, 29638.t000011, 29638.t000019, 29638.t000020, 29638.t000022, 29638.t000029,
29638.t000030, 29639.t000004, 29639.t000005, 29639.t000006, 29639.t000007, 29640.t000001, 29640.t000003, 29640.t000010, 29640.t000012, 29641.t000002, 29641.t000003, 29641.t000005, 29641.t000008, 29641.t000009, 29641.t000010, 29641.t000011, 29641.t000013, 29641.t000014, 29641.t000018, 29641.t000024, 29641.t000026, 29641.t000028, 29642.t000002, 29642.t000007, 29642.t000008,
29642.t000010, 29642.t000011, 29642.t000013, 29642.t000015, 29643.t000001, 29643.t000002, 29643.t000003, 29643.t000006, 29643.t000007, 29643.t000019, 29644.t000001, 29644.t000002, 29644.t000007, 29644.t000008, 29644.t000012, 29645.t000002, 29645.t000003, 29645.t000005, 29646.t000006, 29646.t000008, 29646.t000010, 29646.t000012, 29646.t000014, 29646.t000015, 29646.t000016,
29646.t000018, 29646.t000019, 29646.t000020, 29646.t000021, 29646.t000023, 29646.t000025, 29646.t000026, 29646.t000028, 29646.t000035, 29646.t000038, 29646.t000039, 29646.t000040, 29646.t000041, 29646.t000042, 29646.t000050, 29646.t000051, 29646.t000054, 29646.t000058, 29646.t000060, 29646.t000061, 29646.t000062, 29646.t000064, 29646.t000066, 29646.t000073, 29647.t000001,
29647.t000005, 29647.t000017, 29647.t000022, 29647.t000029, 29647.t000030, 29647.t000031, 29647.t000032, 29647.t000035, 29647.t000036, 29647.t000037, 29647.t000038, 29647.t000039, 29647.t000042, 29647.t000045, 29647.t000046, 29647.t000051, 29647.t000052, 29647.t000056, 29647.t000059, 29647.t000062, 29647.t000063, 29647.t000066, 29647.t000070, 29647.t000075, 29647.t000077,
29647.t000079, 29647.t000081, 29647.t000083, 29647.t000086, 29647.t000087, 29647.t000088, 29647.t000089, 29647.t000090, 29647.t000091, 29647.t000092, 29647.t000093, 29647.t000095, 29647.t000100, 29647.t000102, 29647.t000104, 29647.t000108, 29647.t000112, 29647.t000113, 29647.t000118, 29647.t000121, 29648.t000001, 29648.t000002, 29648.t000003, 29648.t000005, 29648.t000006,
29648.t000007, 29648.t000008, 29648.t000009, 29648.t000010, 29648.t000012, 29648.t000014, 29648.t000015, 29648.t000018, 29648.t000019, 29648.t000022, 29648.t000023, 29648.t000027, 29648.t000029, 29648.t000034, 29648.t000035, 29648.t000036, 29648.t000037, 29648.t000040, 29648.t000041, 29648.t000044, 29648.t000045, 29648.t000048, 29648.t000049, 29648.t000050, 29648.t000051,
29648.t000056, 29648.t000058, 29648.t000060, 29648.t000064, 29648.t000065, 29648.t000066, 29648.t000068, 29648.t000069, 29648.t000072, 29648.t000073, 29648.t000074, 29648.t000077, 29648.t000078, 29648.t000082, 29648.t000083, 29648.t000085, 29648.t000087, 29648.t000088, 29648.t000093, 29648.t000097, 29648.t000099, 29648.t000102, 29648.t000103, 29648.t000106, 29648.t000107,
29648.t000110, 29650.t000001, 29650.t000003, 29650.t000004, 29650.t000007, 29650.t000008, 29650.t000009, 29650.t000011, 29650.t000012, 29651.t000004, 29651.t000007, 29651.t000008, 29651.t000011, 29651.t000012, 29651.t000014, 29651.t000016, 29652.t000001, 29653.t000001, 29653.t000003, 29653.t000006, 29653.t000008, 29653.t000010, 29653.t000014, 29654.t000002, 29654.t000005,
29654.t000012, 29654.t000013, 29656.t000001, 29656.t000008, 29656.t000010, 29656.t000013, 29656.t000015, 29656.t000018, 29656.t000019, 29656.t000023, 29656.t000025, 29656.t000026, 29656.t000027, 29656.t000028, 29656.t000029, 29657.t000008, 29657.t000009, 29657.t000019, 29657.t000020, 29657.t000021, 29657.t000023, 29657.t000026, 29657.t000027, 29659.t000005, 29660.t000002,
29660.t000004, 29660.t000005, 29660.t000007, 29660.t000009, 29660.t000011, 29660.t000012, 29660.t000013, 29660.t000014, 29660.t000018, 29660.t000026, 29660.t000028, 29660.t000029, 29660.t000031, 29660.t000032, 29660.t000035, 29661.t000004, 29661.t000005, 29661.t000007, 29661.t000008, 29661.t000009, 29661.t000012, 29661.t000013, 29661.t000014, 29661.t000016, 29661.t000017,
29661.t000018, 29661.t000020, 29661.t000021, 29661.t000022, 29661.t000023, 29661.t000024, 29661.t000025, 29661.t000026, 29661.t000027, 29661.t000030, 29661.t000034, 29661.t000036, 29661.t000038, 29661.t000039, 29661.t000046, 29661.t000049, 29661.t000052, 29662.t000004, 29662.t000006, 29662.t000007, 29662.t000011, 29662.t000015, 29662.t000018, 29662.t000019, 29666.t000003,
29666.t000004, 29666.t000005, 29666.t000010, 29666.t000012, 29666.t000013, 29666.t000025, 29666.t000029, 29666.t000030, 29666.t000033, 29666.t000034, 29666.t000036, 29666.t000038, 29666.t000048, 29666.t000050, 29666.t000058, 29666.t000062, 29666.t000064, 29666.t000070, 29667.t000001, 29667.t000006, 29667.t000011, 29667.t000012, 29667.t000013, 29668.t000006, 29668.t000008,
29668.t000011, 29668.t000015, 29668.t000017, 29668.t000018, 29669.t000005, 29669.t000013, 29669.t000015, 29669.t000017, 29669.t000018, 29669.t000019, 29669.t000022, 29669.t000024, 29669.t000032, 29669.t000039, 29669.t000040, 29669.t000050, 29669.t000053, 29670.t000001, 29670.t000004, 29671.t000002, 29671.t000007, 29672.t000001, 29672.t000002, 29672.t000006, 29673.t000003,
29673.t000006, 29673.t000011, 29673.t000012, 29673.t000013, 29673.t000014, 29673.t000015, 29673.t000018, 29673.t000020, 29673.t000025, 29673.t000027, 29673.t000031, 29673.t000036, 29673.t000037, 29673.t000040, 29673.t000041, 29673.t000043, 29673.t000044, 29673.t000045, 29673.t000046, 29673.t000049, 29673.t000050, 29673.t000051, 29673.t000052, 29675.t000002, 29675.t000004,
29675.t000008, 29675.t000011, 29676.t000001, 29676.t000002, 29676.t000005, 29676.t000006, 29676.t000008, 29676.t000009, 29676.t000010, 29676.t000013, 29676.t000025, 29676.t000026, 29676.t000027, 29676.t000028, 29676.t000029, 29676.t000031, 29676.t000036, 29676.t000037, 29676.t000038, 29676.t000040, 29676.t000042, 29676.t000044, 29676.t000048, 29676.t000061, 29676.t000069,
29676.t000071, 29676.t000072, 29676.t000073, 29676.t000078, 29676.t000079, 29676.t000082, 29676.t000084, 29676.t000085, 29676.t000086, 29676.t000087, 29677.t000002, 29677.t000006, 29677.t000007, 29677.t000008, 29678.t000005, 29678.t000006, 29678.t000010, 29678.t000012, 29678.t000013, 29678.t000015, 29678.t000017, 29678.t000019, 29679.t000009, 29679.t000011, 29679.t000013,
29680.t000003, 29680.t000004, 29680.t000005, 29680.t000009, 29680.t000014, 29680.t000017, 29680.t000018, 29680.t000020, 29680.t000021, 29680.t000024, 29680.t000025, 29680.t000030, 29680.t000031, 29680.t000032, 29680.t000034, 29680.t000036, 29680.t000039, 29680.t000043, 29680.t000046, 29680.t000048, 29680.t000049, 29680.t000051, 29680.t000053, 29680.t000055, 29680.t000060,
29680.t000061, 29680.t000063, 29680.t000066, 29680.t000067, 29680.t000071, 29680.t000072, 29680.t000073, 29680.t000075, 29680.t000077, 29680.t000087, 29680.t000088, 29680.t000092, 29680.t000093, 29680.t000095, 29681.t000001, 29681.t000002, 29681.t000005, 29681.t000006, 29681.t000009, 29681.t000011, 29681.t000013, 29681.t000019, 29681.t000020, 29681.t000024, 29681.t000025,
29681.t000027, 29681.t000029, 29681.t000030, 29681.t000035, 29681.t000038, 29681.t000039, 29681.t000041, 29681.t000054, 29681.t000057, 29681.t000059, 29681.t000061, 29681.t000065, 29681.t000066, 29681.t000072, 29681.t000073, 29681.t000074, 29681.t000076, 29681.t000077, 29681.t000078, 29682.t000001, 29682.t000002, 29682.t000004, 29682.t000005, 29682.t000007, 29682.t000011,
29682.t000017, 29682.t000020, 29682.t000022, 29682.t000026, 29682.t000031, 29682.t000033, 29682.t000035, 29683.t000004, 29683.t000006, 29683.t000014, 29683.t000017, 29683.t000019, 29684.t000002, 29684.t000007, 29684.t000011, 29684.t000012, 29684.t000013, 29684.t000015, 29684.t000018, 29684.t000019, 29684.t000020, 29684.t000021, 29685.t000001, 29685.t000002, 29685.t000003,
29685.t000004, 29685.t000006, 29685.t000012, 29685.t000016, 29685.t000022, 29685.t000023, 29685.t000026, 29686.t000001, 29686.t000007, 29686.t000010, 29686.t000011, 29686.t000012, 29686.t000014, 29686.t000019, 29686.t000022, 29686.t000023, 29686.t000032, 29686.t000035, 29686.t000040, 29686.t000041, 29686.t000042, 29686.t000043, 29686.t000044, 29686.t000046, 29687.t000001,
29687.t000002, 29687.t000003, 29687.t000007, 29687.t000012, 29687.t000013, 29687.t000014, 29687.t000021, 29687.t000022, 29687.t000028, 29687.t000029, 29687.t000031, 29687.t000032, 29687.t000033, 29687.t000036, 29687.t000038, 29687.t000039, 29688.t000002, 29688.t000013, 29688.t000014, 29688.t000015, 29690.t000001, 29690.t000002, 29690.t000003, 29690.t000006, 29690.t000012,
29690.t000013, 29690.t000016, 29690.t000020, 29691.t000001, 29691.t000005, 29691.t000009, 29692.t000003, 29692.t000004, 29692.t000005, 29692.t000008, 29692.t000009, 29692.t000012, 29692.t000016, 29692.t000017, 29692.t000022, 29692.t000025, 29692.t000027, 29693.t000002, 29693.t000006, 29693.t000012, 29693.t000022, 29693.t000023, 29693.t000026, 29693.t000030, 29693.t000032,
29693.t000039, 29693.t000041, 29693.t000043, 29693.t000046, 29693.t000047, 29693.t000050, 29693.t000052, 29693.t000053, 29693.t000055, 29693.t000060, 29693.t000061, 29693.t000062, 29693.t000063, 29693.t000064, 29693.t000067, 29693.t000068, 29693.t000071, 29693.t000076, 29693.t000077, 29693.t000080, 29693.t000082, 29693.t000085, 29693.t000088, 29693.t000091, 29693.t000092,
29693.t000095, 29693.t000097, 29693.t000100, 29693.t000102, 29693.t000107, 29693.t000111, 29693.t000113, 29693.t000115, 29693.t000119, 29693.t000121, 29693.t000122, 29693.t000124, 29693.t000125, 29693.t000126, 29693.t000134, 29693.t000135, 29696.t000003, 29696.t000005, 29696.t000006, 29698.t000001, 29698.t000002, 29698.t000003, 29700.t000001, 29700.t000004, 29700.t000005,
29700.t000007, 29700.t000015, 29700.t000017, 29700.t000019, 29700.t000028, 29701.t000002, 29701.t000004, 29701.t000007, 29701.t000009, 29701.t000011, 29701.t000012, 29701.t000013, 29701.t000016, 29701.t000020, 29701.t000022, 29701.t000024, 29701.t000025, 29701.t000027, 29701.t000028, 29701.t000031, 29701.t000033, 29701.t000036, 29702.t000002, 29702.t000012, 29703.t000006,
29703.t000009, 29703.t000013, 29703.t000014, 29703.t000018, 29703.t000019, 29703.t000020, 29703.t000024, 29703.t000028, 29703.t000029, 29703.t000035, 29703.t000036, 29703.t000037, 29703.t000038, 29703.t000039, 29703.t000042, 29703.t000044, 29703.t000046, 29703.t000048, 29703.t000049, 29703.t000052, 29703.t000053, 29703.t000060, 29703.t000068, 29703.t000071, 29703.t000072,
29703.t000073, 29703.t000076, 29703.t000089, 29705.t000010, 29705.t000012, 29705.t000014, 29705.t000034, 29706.t000005, 29706.t000007, 29706.t000010, 29706.t000011, 29706.t000023, 29706.t000024, 29706.t000026, 29706.t000027, 29706.t000030, 29706.t000031, 29706.t000032, 29706.t000033, 29706.t000035, 29706.t000039, 29706.t000043, 29706.t000047, 29706.t000048, 29706.t000051,
29706.t000058, 29706.t000062, 29706.t000063, 29706.t000065, 29706.t000067, 29706.t000069, 29706.t000070, 29706.t000071, 29706.t000078, 29706.t000079, 29706.t000084, 29707.t000002, 29707.t000004, 29708.t000001, 29708.t000002, 29708.t000009, 29709.t000002, 29709.t000003, 29709.t000004, 29709.t000005, 29709.t000006, 29709.t000012, 29709.t000017, 29709.t000019, 29709.t000021,
29709.t000025, 29709.t000029, 29709.t000032, 29709.t000039, 29709.t000040, 29709.t000041, 29709.t000045, 29709.t000047, 29709.t000048, 29709.t000050, 29709.t000053, 29709.t000055, 29709.t000056, 29709.t000058, 29709.t000059, 29709.t000061, 29709.t000066, 29709.t000069, 29711.t000003, 29711.t000004, 29711.t000006, 29711.t000007, 29711.t000009, 29711.t000010, 29711.t000013,
29711.t000014, 29713.t000005, 29716.t000010, 29716.t000013, 29717.t000001, 29717.t000004, 29717.t000011, 29718.t000001, 29718.t000004, 29718.t000005, 29718.t000006, 29719.t000004, 29719.t000005, 29719.t000007, 29719.t000008, 29719.t000012, 29719.t000015, 29719.t000017, 29720.t000004, 29722.t000001, 29722.t000002, 29722.t000003, 29722.t000004, 29724.t000005, 29724.t000009,
29724.t000011, 29724.t000015, 29724.t000019, 29724.t000022, 29724.t000023, 29724.t000025, 29724.t000036, 29724.t000038, 29724.t000041, 29724.t000042, 29724.t000045, 29724.t000047, 29724.t000049, 29725.t000003, 29726.t000001, 29726.t000002, 29726.t000006, 29726.t000010, 29726.t000011, 29726.t000013, 29726.t000014, 29726.t000017, 29726.t000019, 29726.t000024, 29726.t000028,
29726.t000029, 29726.t000030, 29726.t000032, 29726.t000034, 29726.t000035, 29726.t000044, 29726.t000046, 29726.t000049, 29726.t000051, 29726.t000052, 29726.t000055, 29726.t000058, 29726.t000063, 29726.t000064, 29726.t000067, 29726.t000070, 29726.t000077, 29726.t000080, 29726.t000081, 29726.t000083, 29726.t000084, 29726.t000092, 29726.t000093, 29726.t000100, 29726.t000104,
29726.t000106, 29726.t000107, 29726.t000112, 29726.t000113, 29726.t000114, 29726.t000115, 29726.t000117, 29726.t000118, 29726.t000121, 29726.t000126, 29726.t000134, 29726.t000136, 29726.t000140, 29726.t000141, 29726.t000143, 29726.t000149, 29726.t000153, 29726.t000154, 29726.t000156, 29726.t000158, 29726.t000162, 29726.t000164, 29726.t000167, 29726.t000168, 29726.t000169,
29726.t000171, 29726.t000173, 29726.t000177, 29726.t000178, 29726.t000180, 29726.t000182, 29726.t000189, 29726.t000195, 29726.t000207, 29726.t000209, 29726.t000213, 29726.t000214, 29726.t000215, 29726.t000216, 29726.t000219, 29726.t000225, 29726.t000228, 29726.t000233, 29727.t000001, 29727.t000008, 29727.t000011, 29727.t000012, 29727.t000018, 29727.t000019, 29727.t000023,
29727.t000025, 29727.t000029, 29727.t000031, 29727.t000033, 29728.t000006, 29728.t000007, 29728.t000015, 29728.t000019, 29728.t000024, 29728.t000025, 29728.t000026, 29728.t000030, 29728.t000033, 29728.t000034, 29728.t000036, 29728.t000037, 29728.t000039, 29728.t000040, 29728.t000043, 29728.t000044, 29728.t000045, 29728.t000050, 29728.t000052, 29729.t000007, 29729.t000008,
29729.t000012, 29729.t000016, 29729.t000021, 29729.t000023, 29729.t000024, 29729.t000029, 29729.t000031, 29729.t000034, 29729.t000043, 29729.t000045, 29729.t000046, 29729.t000052, 29729.t000053, 29729.t000054, 29729.t000058, 29729.t000059, 29729.t000060, 29729.t000065, 29729.t000071, 29729.t000076, 29729.t000077, 29729.t000082, 29729.t000084, 29729.t000090, 29729.t000092,
29729.t000095, 29729.t000096, 29729.t000097, 29729.t000101, 29729.t000102, 29729.t000104, 29729.t000105, 29729.t000106, 29729.t000111, 29729.t000112, 29729.t000113, 29729.t000129, 29729.t000130, 29729.t000133, 29732.t000005, 29732.t000006, 29732.t000007, 29732.t000009, 29732.t000010, 29732.t000012, 29732.t000014, 29733.t000002, 29733.t000003, 29733.t000005, 29733.t000006,
29733.t000007, 29733.t000010, 29733.t000015, 29733.t000017, 29733.t000022, 29733.t000027, 29733.t000029, 29734.t000001, 29734.t000002, 29734.t000003, 29734.t000006, 29734.t000007, 29734.t000010, 29736.t000001, 29736.t000003, 29736.t000004, 29736.t000005, 29736.t000006, 29736.t000011, 29736.t000012, 29736.t000016, 29736.t000017, 29736.t000020, 29736.t000024, 29736.t000027,
29736.t000028, 29736.t000029, 29736.t000032, 29736.t000034, 29736.t000041, 29736.t000044, 29736.t000046, 29736.t000048, 29736.t000050, 29736.t000051, 29736.t000052, 29736.t000055, 29736.t000059, 29736.t000063, 29736.t000064, 29736.t000065, 29736.t000069, 29736.t000080, 29736.t000082, 29736.t000083, 29736.t000085, 29736.t000086, 29736.t000090, 29736.t000092, 29736.t000093,
29736.t000094, 29736.t000096, 29736.t000097, 29736.t000099, 29736.t000100, 29736.t000101, 29736.t000102, 29736.t000103, 29736.t000104, 29736.t000106, 29736.t000108, 29736.t000109, 29736.t000110, 29736.t000112, 29737.t000003, 29737.t000004, 29737.t000008, 29737.t000010, 29737.t000011, 29737.t000012, 29737.t000014, 29737.t000015, 29737.t000016, 29737.t000020, 29737.t000022,
29737.t000023, 29737.t000024, 29737.t000026, 29737.t000029, 29737.t000034, 29737.t000037, 29737.t000038, 29737.t000045, 29737.t000051, 29737.t000061, 29737.t000063, 29737.t000064, 29738.t000002, 29738.t000005, 29738.t000009, 29738.t000013, 29738.t000018, 29738.t000019, 29738.t000023, 29738.t000024, 29738.t000025, 29738.t000026, 29738.t000027, 29738.t000031, 29738.t000035,
29738.t000044, 29738.t000045, 29738.t000050, 29738.t000052, 29738.t000055, 29739.t000003, 29739.t000007, 29739.t000008, 29739.t000011, 29739.t000012, 29739.t000018, 29739.t000021, 29739.t000024, 29739.t000025, 29739.t000033, 29739.t000034, 29739.t000035, 29739.t000039, 29739.t000042, 29739.t000043, 29739.t000044, 29739.t000045, 29739.t000046, 29739.t000047, 29739.t000049,
29739.t000051, 29739.t000052, 29739.t000053, 29739.t000058, 29739.t000060, 29739.t000063, 29739.t000065, 29739.t000066, 29739.t000070, 29739.t000075, 29739.t000080, 29739.t000090, 29739.t000095, 29739.t000097, 29739.t000099, 29739.t000101, 29739.t000104, 29739.t000109, 29739.t000111, 29739.t000117, 29739.t000121, 29739.t000127, 29739.t000128, 29739.t000129, 29739.t000134,
29739.t000137, 29739.t000138, 29739.t000140, 29739.t000141, 29739.t000143, 29739.t000147, 29739.t000148, 29739.t000150, 29739.t000153, 29739.t000155, 29739.t000156, 29739.t000160, 29739.t000162, 29739.t000163, 29739.t000164, 29739.t000170, 29739.t000173, 29739.t000174, 29739.t000177, 29739.t000180, 29739.t000181, 29739.t000182, 29739.t000190, 29739.t000191, 29739.t000196,
29739.t000201, 29739.t000203, 29739.t000205, 29739.t000214, 29739.t000219, 29740.t000010, 29740.t000015, 29740.t000016, 29740.t000018, 29740.t000020, 29740.t000022, 29740.t000024, 29740.t000025, 29741.t000002, 29741.t000004, 29741.t000005, 29742.t000001, 29742.t000008, 29742.t000009, 29742.t000012, 29742.t000014, 29742.t000017, 29742.t000018, 29742.t000020, 29742.t000022,
29742.t000023, 29742.t000027, 29742.t000030, 29742.t000031, 29742.t000032, 29742.t000033, 29742.t000034, 29742.t000035, 29742.t000037, 29742.t000046, 29742.t000048, 29742.t000051, 29742.t000052, 29742.t000053, 29742.t000054, 29742.t000055, 29742.t000058, 29742.t000062, 29742.t000069, 29742.t000073, 29742.t000074, 29742.t000077, 29743.t000003, 29743.t000004, 29745.t000011,
29745.t000012, 29745.t000014, 29745.t000016, 29745.t000019, 29745.t000022, 29747.t000007, 29747.t000011, 29747.t000014, 29747.t000018, 29747.t000020, 29747.t000024, 29747.t000027, 29747.t000028, 29747.t000030, 29747.t000032, 29747.t000035, 29747.t000036, 29747.t000039, 29747.t000043, 29747.t000045, 29747.t000047, 29747.t000051, 29747.t000053, 29747.t000054, 29747.t000055,
29747.t000056, 29747.t000058, 29747.t000060, 29748.t000004, 29748.t000005, 29748.t000007, 29748.t000010, 29748.t000014, 29749.t000001, 29749.t000004, 29751.t000005, 29751.t000006, 29751.t000009, 29751.t000010, 29751.t000011, 29751.t000014, 29751.t000019, 29751.t000024, 29751.t000027, 29751.t000028, 29751.t000029, 29751.t000032, 29751.t000040, 29751.t000044, 29751.t000048,
29751.t000051, 29751.t000061, 29751.t000068, 29751.t000072, 29751.t000073, 29751.t000076, 29751.t000079, 29751.t000081, 29751.t000084, 29751.t000086, 29751.t000088, 29751.t000089, 29751.t000097, 29751.t000113, 29751.t000118, 29751.t000123, 29751.t000124, 29753.t000005, 29753.t000006, 29753.t000007, 29755.t000011, 29755.t000017, 29755.t000018, 29756.t000001, 29756.t000004,
29756.t000005, 29756.t000009, 29756.t000011, 29756.t000012, 29756.t000013, 29756.t000014, 29756.t000015, 29756.t000019, 29756.t000023, 29756.t000033, 29757.t000001, 29757.t000003, 29757.t000005, 29757.t000008, 29757.t000015, 29757.t000022, 29757.t000026, 29757.t000031, 29757.t000032, 29757.t000037, 29757.t000038, 29757.t000048, 29758.t000010, 29758.t000012, 29758.t000021,
29758.t000026, 29758.t000028, 29758.t000032, 29758.t000033, 29758.t000034, 29758.t000043, 29758.t000044, 29759.t000001, 29759.t000002, 29759.t000009, 29760.t000002, 29760.t000004, 29760.t000006, 29761.t000009, 29761.t000010, 29761.t000011, 29761.t000012, 29761.t000013, 29761.t000015, 29761.t000018, 29761.t000022, 29761.t000024, 29761.t000026, 29761.t000027, 29762.t000001,
29762.t000005, 29762.t000006, 29762.t000011, 29762.t000016, 29762.t000019, 29762.t000021, 29762.t000022, 29762.t000023, 29762.t000024, 29762.t000025, 29762.t000029, 29762.t000030, 29763.t000002, 29763.t000006, 29763.t000010, 29764.t000007, 29764.t000010, 29764.t000011, 29764.t000012, 29764.t000016, 29764.t000020, 29764.t000023, 29765.t000001, 29765.t000003, 29765.t000005,
29765.t000006, 29765.t000009, 29765.t000011, 29765.t000012, 29765.t000017, 29765.t000018, 29765.t000019, 29765.t000020, 29765.t000021, 29765.t000022, 29765.t000025, 29765.t000029, 29765.t000031, 29765.t000038, 29766.t000001, 29767.t000001, 29767.t000002, 29767.t000003, 29767.t000006, 29767.t000007, 29768.t000003, 29768.t000004, 29769.t000014, 29769.t000016, 29769.t000018,
29771.t000001, 29772.t000001, 29772.t000004, 29772.t000005, 29772.t000006, 29772.t000007, 29772.t000010, 29772.t000013, 29773.t000002, 29773.t000004, 29773.t000007, 29773.t000008, 29773.t000010, 29773.t000011, 29775.t000001, 29775.t000002, 29776.t000002, 29776.t000003, 29776.t000004, 29776.t000006, 29776.t000007, 29776.t000011, 29776.t000018, 29776.t000020, 29776.t000021,
29776.t000023, 29777.t000002, 29778.t000002, 29779.t000001, 29779.t000003, 29780.t000001, 29780.t000003, 29780.t000005, 29780.t000008, 29780.t000009, 29780.t000010, 29780.t000012, 29780.t000014, 29780.t000016, 29780.t000017, 29780.t000018, 29780.t000022, 29780.t000023, 29780.t000026, 29780.t000028, 29780.t000029, 29780.t000030, 29780.t000031, 29780.t000033, 29780.t000042,
29780.t000045, 29780.t000046, 29780.t000049, 29780.t000051, 29780.t000055, 29780.t000060, 29780.t000063, 29780.t000064, 29780.t000065, 29780.t000068, 29780.t000070, 29780.t000071, 29780.t000073, 29780.t000077, 29780.t000078, 29780.t000079, 29780.t000080, 29780.t000083, 29780.t000084, 29781.t000001, 29782.t000005, 29782.t000007, 29783.t000005, 29783.t000010, 29783.t000019,
29784.t000003, 29784.t000007, 29784.t000008, 29784.t000012, 29784.t000017, 29785.t000002, 29785.t000008, 29785.t000011, 29785.t000013, 29785.t000016, 29785.t000018, 29785.t000019, 29785.t000024, 29785.t000036, 29785.t000039, 29785.t000040, 29785.t000041, 29785.t000043, 29785.t000047, 29786.t000003, 29788.t000001, 29788.t000006, 29788.t000007, 29788.t000011, 29788.t000012,
29788.t000013, 29788.t000015, 29788.t000021, 29788.t000023, 29790.t000004, 29790.t000018, 29790.t000026, 29790.t000030, 29790.t000035, 29790.t000038, 29790.t000039, 29790.t000040, 29790.t000042, 29790.t000048, 29791.t000003, 29791.t000009, 29791.t000014, 29791.t000015, 29791.t000016, 29791.t000021, 29791.t000023, 29791.t000024, 29791.t000025, 29792.t000002, 29792.t000005,
29792.t000009, 29792.t000011, 29792.t000013, 29792.t000014, 29792.t000016, 29792.t000017, 29792.t000021, 29792.t000023, 29792.t000027, 29792.t000029, 29792.t000030, 29792.t000032, 29792.t000033, 29794.t000001, 29794.t000002, 29794.t000003, 29794.t000006, 29794.t000007, 29794.t000009, 29794.t000010, 29794.t000011, 29794.t000013, 29794.t000014, 29794.t000015, 29794.t000016,
29794.t000018, 29794.t000019, 29794.t000024, 29794.t000027, 29794.t000028, 29794.t000031, 29794.t000032, 29794.t000033, 29794.t000034, 29794.t000038, 29794.t000039, 29794.t000043, 29794.t000044, 29794.t000045, 29794.t000046, 29794.t000047, 29794.t000049, 29794.t000053, 29794.t000055, 29794.t000057, 29794.t000059, 29794.t000060, 29794.t000061, 29794.t000063, 29794.t000068,
29794.t000069, 29794.t000072, 29794.t000073, 29794.t000079, 29794.t000081, 29794.t000085, 29794.t000087, 29794.t000091, 29794.t000092, 29794.t000096, 29794.t000098, 29794.t000101, 29794.t000102, 29794.t000103, 29794.t000110, 29794.t000113, 29794.t000114, 29794.t000115, 29794.t000120, 29794.t000121, 29794.t000123, 29794.t000124, 29794.t000127, 29794.t000128, 29794.t000132,
29794.t000134, 29794.t000135, 29794.t000146, 29794.t000150, 29794.t000153, 29794.t000155, 29794.t000158, 29794.t000163, 29794.t000164, 29794.t000173, 29794.t000175, 29794.t000185, 29794.t000191, 29794.t000192, 29794.t000193, 29794.t000194, 29797.t000001, 29797.t000011, 29797.t000012, 29797.t000018, 29797.t000019, 29799.t000001, 29799.t000003, 29799.t000017, 29799.t000020,
29799.t000021, 29799.t000022, 29799.t000024, 29799.t000028, 29799.t000029, 29801.t000001, 29801.t000007, 29801.t000010, 29801.t000011, 29801.t000013, 29801.t000015, 29801.t000016, 29801.t000019, 29801.t000028, 29801.t000030, 29801.t000032, 29801.t000034, 29801.t000035, 29801.t000037, 29801.t000039, 29801.t000040, 29801.t000044, 29801.t000045, 29801.t000046, 29801.t000047,
29801.t000049, 29801.t000052, 29801.t000053, 29801.t000055, 29801.t000063, 29801.t000069, 29801.t000080, 29801.t000081, 29801.t000085, 29801.t000093, 29801.t000096, 29801.t000098, 29801.t000099, 29801.t000100, 29801.t000101, 29801.t000109, 29801.t000111, 29801.t000112, 29801.t000119, 29801.t000120, 29801.t000121, 29801.t000126, 29801.t000128, 29801.t000130, 29801.t000131,
29801.t000146, 29801.t000147, 29801.t000149, 29801.t000152, 29801.t000161, 29801.t000162, 29801.t000163, 29801.t000170, 29801.t000171, 29801.t000174, 29801.t000175, 29801.t000176, 29801.t000179, 29801.t000180, 29801.t000183, 29801.t000184, 29801.t000185, 29804.t000001, 29804.t000004, 29804.t000012, 29804.t000014, 29804.t000015, 29804.t000016, 29804.t000017, 29804.t000019,
29804.t000024, 29804.t000026, 29804.t000031, 29804.t000032, 29804.t000033, 29804.t000038, 29804.t000040, 29804.t000046, 29804.t000050, 29804.t000055, 29804.t000056, 29804.t000065, 29804.t000074, 29804.t000075, 29804.t000079, 29804.t000082, 29804.t000083, 29804.t000084, 29805.t000001, 29805.t000003, 29805.t000004, 29805.t000005, 29805.t000006, 29805.t000007, 29805.t000010
